Chorismate biosynthesis in Thiospirillum jenense

Class: Metabolic intermediate biosynthesis. Proteins placed by automatic annotation (unreviewed entries).

Sub-pathway: chorismate from D-erythrose 4-phosphate and phosphoenolpyruvate
Step 1 of 7: 3-deoxy-7-phosphoheptulonate synthase (EC 2.5.1.54). Genes: HUK38_13300 (A0A839HPV0)
  D-erythrose 4-phosphate + phosphoenolpyruvate + H2O = 7-phospho-2-dehydro-3-deoxy-D-arabino-heptonate + phosphate [RHEA:14717]
Step 2 of 7: 3-dehydroquinate synthase (EC 4.2.3.4). Genes: aroB (HUK38_05355, A0A839HBW2)
  7-phospho-2-dehydro-3-deoxy-D-arabino-heptonate = 3-dehydroquinate + phosphate [RHEA:21968]
Step 3 of 7: 3-dehydroquinate dehydratase (EC 4.2.1.10). Genes: aroQ (HUK38_03370, A0A839H7D2)
  3-dehydroquinate = 3-dehydroshikimate + H2O [RHEA:21096]
Step 4 of 7: shikimate dehydrogenase (NADP(+)) (EC 1.1.1.25). Genes: aroE (HUK38_12470, A0A839HP33)
  shikimate + NADP(+) = 3-dehydroshikimate + NADPH + H(+) [RHEA:17737]
Step 5 of 7: shikimate kinase (EC 2.7.1.71). Genes: aroK (HUK38_05360, A0A839H9H1)
  shikimate + ATP = 3-phosphoshikimate + ADP + H(+) [RHEA:13121]
Step 6 of 7: 3-phosphoshikimate 1-carboxyvinyltransferase (EC 2.5.1.19). Genes: aroA (HUK38_05080, A0A839HDZ7)
  3-phosphoshikimate + phosphoenolpyruvate = 5-O-(1-carboxyvinyl)-3-phosphoshikimate + phosphate [RHEA:21256]
Step 7 of 7: chorismate synthase (EC 4.2.3.5). Genes: aroC (HUK38_05740, A0A839HEB5)
  5-O-(1-carboxyvinyl)-3-phosphoshikimate = chorismate + phosphate [RHEA:21020]
